Glycolysis in Deinococcus koreensis

Class: Carbohydrate degradation. Proteins placed by automatic annotation (unreviewed entries).

Sub-pathway: D-glyceraldehyde 3-phosphate and glycerone phosphate from D-glucose
Step 2 of 4: glucose-6-phosphate isomerase (EC 5.3.1.9). Genes: pgi (CVO96_13760, A0A2K3V0H6)
  alpha-D-glucose 6-phosphate = beta-D-fructose 6-phosphate [RHEA:11816]
Step 3 of 4: 6-phosphofructokinase (EC 2.7.1.11). Genes: CVO96_17235 (A0A2K3UT38), pfkA (CVO96_02255, A0A2K3UUX9)
  beta-D-fructose 6-phosphate + ATP = beta-D-fructose 1,6-bisphosphate + ADP + H(+) [RHEA:16109]

Sub-pathway: D-glyceraldehyde 3-phosphate from glycerone phosphate
Step 1 of 1: triose-phosphate isomerase (EC 5.3.1.1). Genes: tpiA (CVO96_00125, A0A2K3UTY2)
  D-glyceraldehyde 3-phosphate = dihydroxyacetone phosphate [RHEA:18585]

Sub-pathway: pyruvate from D-glyceraldehyde 3-phosphate
Step 2 of 5: phosphoglycerate kinase (EC 2.7.2.3). Genes: pgk (CVO96_00135, A0A2K3UTV9)
  (2R)-3-phosphoglycerate + ATP = (2R)-3-phospho-glyceroyl phosphate + ADP [RHEA:14801]
Step 3 of 5: phosphoglycerate mutase (2,3-diphosphoglycerate-dependent) (EC 5.4.2.11); phosphoglycerate mutase (2,3-diphosphoglycerate-independent) (EC 5.4.2.12). Genes: apgM (CVO96_08855, A0A2K3UY61)
  (2R)-2-phosphoglycerate = (2R)-3-phosphoglycerate [RHEA:15901]
Step 4 of 5: phosphopyruvate hydratase (EC 4.2.1.11). Genes: eno (CVO96_08150, A0A2K3UXU3)
  (2R)-2-phosphoglycerate = phosphoenolpyruvate + H2O [RHEA:10164]
Step 5 of 5: pyruvate kinase (EC 2.7.1.40). Genes: pyk (CVO96_08155, A0A2K3UXU7)
  pyruvate + ATP = phosphoenolpyruvate + ADP + H(+) [RHEA:18157]
